# Fructose and mannose metabolism - Methanohalophilus mahii
KEGG pathway mmh00051
Organism: Methanohalophilus mahii (Prokaryotes > Archaea > Methanobacteriota > Methanohalophilus)
Genes are placed on KEGG's reference pathway by orthology. The organism may not use every step.
Class: Metabolism > Carbohydrate metabolism

## GDP-Man biosynthesis, Fru-6P => GDP-Man (module M01000, complete in this genome)
1) D-Fructose 6-phosphate <=> D-Mannose 6-phosphate. D-Mannose 6-phosphate <=> D-Fructose 6-phosphate (R00772, EC 5.3.1.8). Catalysed by mannose-1-phosphate guanylyltransferase / mannose-6-phosphate isomerase: Mmah_0081.
2) D-Mannose 6-phosphate <=> D-Mannose 1-phosphate (R01818, EC 5.4.2.8). Catalysed by phosphomannomutase / phosphoglucomutase: phosphomannomutase (Mmah_0304).
3) D-Mannose 1-phosphate => GDP-mannose. GTP + D-Mannose 1-phosphate <=> Diphosphate + GDP-mannose (R00885, EC 2.7.7.13). Catalysed by mannose-1-phosphate guanylyltransferase: Mmah_0408; mannose-1-phosphate guanylyltransferase / mannose-6-phosphate isomerase: Mmah_0081.

## GDP-L-Fuc biosynthesis, GDP-Man => GDP-L-Fuc (module M01016, complete in this genome)
1) GDP-mannose => GDP-4-dehydro-6-deoxy-D-mannose. GDP-mannose <=> GDP-4-dehydro-6-deoxy-D-mannose + H2O (R00888, EC 4.2.1.47). Catalysed by GDPmannose 4,6-dehydratase: Mmah_0082.
2) GDP-4-dehydro-6-deoxy-D-mannose => GDP-L-fucose. GDP-L-fucose + NADP+ <=> GDP-4-dehydro-6-deoxy-D-mannose + NADPH + H+ (R05692, EC 1.1.1.271). Catalysed by GDP-L-fucose synthase: Mmah_0089.

## Further reactions
- D-Fructose 1,6-bisphosphate => D-Fructose 6-phosphate. D-Fructose 1,6-bisphosphate + H2O <=> D-Fructose 6-phosphate + Orthophosphate (R00762, EC 3.1.3.11). Catalysed by fructose-1,6-bisphosphatase II: Mmah_1658.
- D-Fructose 1,6-bisphosphate <=> D-Glyceraldehyde 3-phosphate. D-Fructose 1,6-bisphosphate <=> Glycerone phosphate + D-Glyceraldehyde 3-phosphate (R01068, EC 4.1.2.13). Catalysed by fructose-bisphosphate aldolase, class II: Mmah_0205; fructose-bisphosphate aldolase / 2-amino-3,7-dideoxy-D-threo-hept-6-ulosonate synthase: Mmah_0691, Mmah_0241.
- D-Glyceraldehyde 3-phosphate <=> Glycerone phosphate (R01015, EC 5.3.1.1). Catalysed by triosephosphate isomerase (TIM): Mmah_0235.
- D-Fructose 1-phosphate <=> Glycerone phosphate + D-Glyceraldehyde (R02568, EC 4.1.2.13). Catalysed by fructose-bisphosphate aldolase, class II: Mmah_0205; fructose-bisphosphate aldolase / 2-amino-3,7-dideoxy-D-threo-hept-6-ulosonate synthase: Mmah_0691, Mmah_0241.
- 2-(alpha-D-Mannosyl)-3-phosphoglycerate => 2-O-(alpha-D-Mannosyl)-D-glycerate. 2-(alpha-D-Mannosyl)-3-phosphoglycerate + H2O <=> 2-O-(alpha-D-Mannosyl)-D-glycerate + Orthophosphate (R05790, EC 3.1.3.70). Catalysed by mannosyl-3-phosphoglycerate phosphatase: Mmah_0925.
- L-Fuculose 1-phosphate => (S)-Lactaldehyde + Glycerone phosphate. L-Fuculose 1-phosphate <=> Glycerone phosphate + (S)-Lactaldehyde (R02262, EC 4.1.2.17). Catalysed by L-fuculose-phosphate aldolase: Mmah_0435.

## Modules complete in this genome
- GDP-L-Fuc biosynthesis, GDP-Man => GDP-L-Fuc (M01016)
- GDP-Man biosynthesis, Fru-6P => GDP-Man (M01000)
